Organism: Cenchrus purpureus
Source: MapMan bin assignment (PLAZA 5.0)

Genes assigned to this bin (5):
GWHGAORA002769, GWHGAORA037762, GWHGAORA002803, GWHGAORA027581, GWHGAORA056009

MapMan bin: Cell cycle organisation > organelle division > mitochondrion and peroxisome division > DRP3-recruiting factor (FIS1)
Identifier: 13.6.2.2
Parent bin: Cell cycle organisation > organelle division > mitochondrion and peroxisome division
